Organism: Vreelandella hamiltonii. Proteins placed by automatic annotation (unreviewed entries).

Sub-pathway: 5-aminolevulinate from L-glutamyl-tRNA(Glu)
Step 1 of 2: glutamyl-tRNA reductase (EC 1.2.1.70). Genes: hemA (GCM10007157_14910, A0A8H9I2W2)
  (S)-4-amino-5-oxopentanoate + tRNA(Glu) + NADP(+) = L-glutamyl-tRNA(Glu) + NADPH + H(+) [RHEA:12344]
Step 2 of 2: glutamate-1-semialdehyde 2,1-aminomutase (EC 5.4.3.8). Genes: hemL (GCM10007157_21530, A0A8H9I3G9)
  (S)-4-amino-5-oxopentanoate = 5-aminolevulinate [RHEA:14265]

Sub-pathway: coproporphyrinogen-III from 5-aminolevulinate
Step 1 of 4: porphobilinogen synthase (EC 4.2.1.24). Genes: hemB (GCM10007157_00140, A0A8H9INU0)
  2 5-aminolevulinate = porphobilinogen + 2 H2O + H(+) [RHEA:24064]
Step 2 of 4: hydroxymethylbilane synthase (EC 2.5.1.61). Genes: hemC (GCM10007157_25670, A0A8H9I6G2)
  4 porphobilinogen + H2O = hydroxymethylbilane + 4 NH4(+) [RHEA:13185]
Step 3 of 4: uroporphyrinogen-III synthase (EC 4.2.1.75). Genes: hemD (GCM10007157_25660, A0A8H9LX37)
  hydroxymethylbilane = uroporphyrinogen III + H2O [RHEA:18965]
Step 4 of 4: uroporphyrinogen decarboxylase (EC 4.1.1.37). Genes: hemE (GCM10007157_20840, A0A8H9LXL3)
  uroporphyrinogen III + 4 H(+) = coproporphyrinogen III + 4 CO2 [RHEA:19865]

Sub-pathway: protoporphyrinogen-IX from coproporphyrinogen-III (AdoMet route)
Step 1 of 1: coproporphyrinogen dehydrogenase (EC 1.3.98.3). Genes: hemN (GCM10007157_00690, A0A8H9IKN6)
  coproporphyrinogen III + 2 S-adenosyl-L-methionine = protoporphyrinogen IX + 2 5'-deoxyadenosine + 2 L-methionine + 2 CO2 [RHEA:15425]

Sub-pathway: protoporphyrinogen-IX from coproporphyrinogen-III (O2 route)
Step 1 of 1: coproporphyrinogen oxidase (EC 1.3.3.3). Genes: hemF (GCM10007157_04840, A0A8H9M712)
  coproporphyrinogen III + O2 + 2 H(+) = protoporphyrinogen IX + 2 CO2 + 2 H2O [RHEA:18257]

Sub-pathway: protoporphyrin-IX from protoporphyrinogen-IX
Step 1 of 1. Genes: GCM10007157_21550 (A0A8H9I3U2), GCM10007157_16380 (A0A8H9I851)
  protoporphyrinogen IX + 3 A = protoporphyrin IX + 3 AH2 [RHEA:62000]

Pathway: protoporphyrin-IX biosynthesis (porphyrin-containing compound metabolism) in Vreelandella hamiltonii.
